Organism: Streptomyces aurantiacus JA 4570. Proteins placed by automatic annotation (unreviewed entries).

Sub-pathway: 2-amino-4-hydroxy-6-hydroxymethyl-7,8-dihydropteridine diphosphate from 7,8-dihydroneopterin triphosphate
Step 3 of 4: dihydroneopterin aldolase (EC 4.1.2.25). Genes: STRAU_5869 (S3ZBL1)
  7,8-dihydroneopterin = 6-hydroxymethyl-7,8-dihydropterin + glycolaldehyde [RHEA:10540]
Step 4 of 4: 2-amino-4-hydroxy-6-hydroxymethyldihydropteridine diphosphokinase (EC 2.7.6.3). Genes: STRAU_5870 (S4AI25)
  6-hydroxymethyl-7,8-dihydropterin + ATP = (7,8-dihydropterin-6-yl)methyl diphosphate + AMP + H(+) [RHEA:11412]

Not placed at a step:
Other members. Genes: STRAU_4781 (S3ZHK2)

Pathway: tetrahydrofolate biosynthesis (cofactor biosynthesis) in Streptomyces aurantiacus JA 4570.
